Myopathy, Epilepsy, and Progressive Cerebral Atrophy
Mus musculus, Rat Genome Database disease ontology annotations

Identifier: DOID:9003980
Synonyms: MEPCA
Parent terms: is a epilepsy; is a myopathy; is a brain disease
Evidence codes: ISO sequence orthology

Genes annotated directly (1):
- Alg14 (asparagine-linked glycosylation 14): ISO from OMIM; ISO from ClinVar PMID:23404334
